Lipoprotein biosynthesis (signal peptide cleavage) in Amycolatopsis tolypomycina

Class: Protein modification. Proteins placed by automatic annotation (unreviewed entries).

Other members. Genes: lspA (SAMN04489727_3704, A0A1H4SEH6)
